MapMan bin: Nucleotide metabolism > purines > ribonucleotide (RN) anabolism > bifunctional 5-aminoimidazole-4-carboxamide RN transformylase and IMP cyclohydrolase
Species: Lupinus albus
Database: MapMan bin assignment (PLAZA 5.0)
Identifier: 6.1.1.9
Parent bin: Nucleotide metabolism > purines > ribonucleotide (RN) anabolism

Genes assigned to this bin (1):
- Lalb_Chr07g0189731
